Coenzyme A biosynthesis in Anaerococcus porci

Class: Cofactor biosynthesis. Proteins placed by automatic annotation (unreviewed entries).

Sub-pathway: CoA from (R)-pantothenate
Step 1 of 5: pantothenate kinase (EC 2.7.1.33). Genes: coaX (FYJ26_02105, A0A6N7VEC2)
  (R)-pantothenate + ATP = (R)-4'-phosphopantothenate + ADP + H(+) [RHEA:16373]
Step 3 of 5: phosphopantothenoylcysteine decarboxylase (EC 4.1.1.36); phosphopantothenate--cysteine ligase (CTP) (EC 6.3.2.5). Genes: coaBC (FYJ26_00525, A0A6N7VS84)
  N-[(R)-4-phosphopantothenoyl]-L-cysteine + H(+) = (R)-4'-phosphopantetheine + CO2 [RHEA:16793]
  (R)-4'-phosphopantothenate + L-cysteine + CTP = N-[(R)-4-phosphopantothenoyl]-L-cysteine + CMP + diphosphate + H(+) [RHEA:19397]
Step 4 of 5: pantetheine-phosphate adenylyltransferase (EC 2.7.7.3). Genes: coaD (FYJ26_00975, A0A6N7VDS4)
  (R)-4'-phosphopantetheine + ATP + H(+) = 3'-dephospho-CoA + diphosphate [RHEA:19801]
Step 5 of 5: dephospho-CoA kinase (EC 2.7.1.24). Genes: coaE (FYJ26_01980, A0A6N7VCL9)
  3'-dephospho-CoA + ATP = ADP + CoA + H(+) [RHEA:18245]
